Organism: Chondrus crispus
Source: MapMan bin assignment (Mercator4 X4, Ensembl Plants 39)

Cyt-b5 component (2):
- CHC_T00006280001 (hypothetical protein)
- CHC_T00003881001 (hypothetical protein)

MapMan bin: Cell wall > cutin and suberin > cuticular lipid formation > alkane-forming pathway > CER1-CER3 alkane-forming complex
Identifier: 21.9.1.7.1
Parent bin: Cell wall > cutin and suberin > cuticular lipid formation > alkane-forming pathway
Child terms with annotated genes: Cell wall > cutin and suberin > cuticular lipid formation > alkane-forming pathway > CER1-CER3 alkane-forming complex > Cyt-b5 component (2)
